(R,R)-butane-2,3-diol biosynthesis in Aquimarina brevivitae

Class: Polyol metabolism. Proteins placed by automatic annotation (unreviewed entries).

Other members. Genes: EV197_1485 (A0A4Q7PJL5)
